Organism: Actinotignum schaalii FB123-CNA-2. Proteins placed by automatic annotation (unreviewed entries).

Sub-pathway: L-tryptophan from chorismate
Step 2 of 5: anthranilate phosphoribosyltransferase (EC 2.4.2.18). Genes: trpD (HMPREF9237_01414, S2WE31)
  N-(5-phospho-beta-D-ribosyl)anthranilate + diphosphate = 5-phospho-alpha-D-ribose 1-diphosphate + anthranilate [RHEA:11768]
Step 4 of 5: indole-3-glycerol-phosphate synthase (EC 4.1.1.48). Genes: trpC (HMPREF9237_01413, S2VFC6), HMPREF9237_01124 (S2VIA5)
  1-(2-carboxyphenylamino)-1-deoxy-D-ribulose 5-phosphate + H(+) = (1S,2R)-1-C-(indol-3-yl)glycerol 3-phosphate + CO2 + H2O [RHEA:23476]
Step 5 of 5: tryptophan synthase (EC 4.2.1.20). Genes: trpA (HMPREF9237_01411, S2VHD0), trpB (HMPREF9237_01412, S2W0Q6)
  (1S,2R)-1-C-(indol-3-yl)glycerol 3-phosphate + L-serine = D-glyceraldehyde 3-phosphate + L-tryptophan + H2O [RHEA:10532]

Pathway: L-tryptophan biosynthesis (amino-acid biosynthesis) in Actinotignum schaalii FB123-CNA-2.
